Organism: Candidatus Endomicrobium trichonymphae Rs-D17, genome GCF_000146025.2 (Other_Bacteria); 21 of 67 orthologous groups of one pathway present.

- DusA, tRNA-dihydrouridine synthase (COG0042; EC 1.3.1.91): H0I88_RS02165 (WP_015423316.1, 320 aa)
  (1) 5,6-dihydrouridine(20) in tRNA + NADP(+) = uridine(20) in tRNA + NADPH + H(+). (2) 5,6-dihydrouridine(20) in tRNA + NAD(+) = uridine(20) in tRNA + NADH + H(+)
- MiaA, tRNA A37 N6-isopentenylltransferase MiaA (COG0324; EC 2.5.1.75): H0I88_RS03410 (WP_158302810.1, 285 aa)
  adenosine(37) in tRNA + dimethylallyl diphosphate = N(6)-dimethylallyladenosine(37) in tRNA + diphosphate
- MiaB, tRNA A37 methylthiotransferase MiaB (COG0621; EC 2.8.4.3): H0I88_RS01200 (WP_015423181.1, 439 aa), H0I88_RS01530 (WP_015423236.1, 405 aa), H0I88_RS03460 (WP_015423490.1, 418 aa)
  N(6)-dimethylallyladenosine(37) in tRNA + (sulfur carrier)-SH + AH2 + 2 S-adenosyl-L-methionine = 2-methylsulfanyl-N(6)-dimethylallyladenosine(37) in tRNA + (sulfur carrier)-H + 5'-deoxyadenosine + L-methionine + A + S-adenosyl-L-homocysteine + 2 H(+)
- TsaB, tRNA A37 threonylcarbamoyladenosine modification protein TsaB (COG1214): H0I88_RS03620 (WP_015423511.1, 218 aa)
- TsaC, tRNA A37 threonylcarbamoyladenosine synthetase subunit TsaC/SUA5/YrdC (COG0009; EC 2.7.7.87): H0I88_RS05050 (WP_015423674.1, 202 aa)
  L-threonine + hydrogencarbonate + ATP = L-threonylcarbamoyladenylate + diphosphate + H2O
- TsaD, tRNA A37 threonylcarbamoyltransferase TsaD (COG0533; EC 2.3.1.234): H0I88_RS02160 (WP_015423315.1, 342 aa)
  L-threonylcarbamoyladenylate + adenosine(37) in tRNA = N(6)-L-threonylcarbamoyladenosine(37) in tRNA + AMP + H(+)
- TsaE, tRNA A37 threonylcarbamoyladenosine biosynthesis protein TsaE (COG0802): H0I88_RS03615 (WP_015423510.1, 156 aa)
- TrmD, tRNA G37 N-methylase TrmD (COG0336; EC 2.1.1.228): H0I88_RS00190 (WP_015423031.1, 233 aa)
  guanosine(37) in tRNA + S-adenosyl-L-methionine = N(1)-methylguanosine(37) in tRNA + S-adenosyl-L-homocysteine + H(+)
- MnmA, tRNA U34 2-thiouridine synthase MnmA/TrmU, contains the PP-loop ATPase domain (COG0482; EC 2.8.1.13): H0I88_RS02415 (WP_095558757.1, 356 aa)
  S-sulfanyl-L-cysteinyl-[protein] + uridine(34) in tRNA + AH2 + ATP = 2-thiouridine(34) in tRNA + L-cysteinyl-[protein] + A + AMP + diphosphate + H(+)
- MnmE, tRNA U34 5-carboxymethylaminomethyl modifying GTPase MnmE/TrmE (COG0486): H0I88_RS05735 (WP_095558965.1, 456 aa)
- MnmG, tRNA U34 5-carboxymethylaminomethyl modifying enzyme MnmG/GidA (COG0445): H0I88_RS04565 (WP_198407686.1, 608 aa)
- PcnB, tRNA nucleotidyltransferase/poly(A) polymerase (COG0617; EC 2.7.7.72): H0I88_RS00485 (WP_015423075.1, 481 aa), H0I88_RS01105 (WP_095558681.1, 554 aa)
  a tRNA precursor + 2 CTP + ATP = a tRNA with a 3' CCA end + 3 diphosphate
- QueA, S-adenosylmethionine:tRNA-ribosyltransferase-isomerase (queuine synthetase) (COG0809; EC 2.4.99.17): H0I88_RS03290 (WP_095558813.1, 84 aa), H0I88_RS06255 (WP_232501196.1, 120 aa)
  7-aminomethyl-7-carbaguanosine(34) in tRNA + S-adenosyl-L-methionine = epoxyqueuosine(34) in tRNA + adenine + L-methionine + 2 H(+)
- QueC, 7-cyano-7-deazaguanine synthase (queuosine biosynthesis) (COG0603; EC 6.3.4.20): H0I88_RS06485 (WP_095558926.1, 86 aa), H0I88_RS06490 (WP_269457781.1, 85 aa)
  7-carboxy-7-carbaguanine + NH4(+) + 2 ATP = 7-cyano-7-carbaguanine + 2 AMP + 2 diphosphate + 2 H(+)
- QueD, 6-pyruvoyl-tetrahydropterin synthase (COG0720; EC 4.1.2.50): H0I88_RS05135 (WP_015423683.1, 122 aa)
  7,8-dihydroneopterin 3'-triphosphate + H2O = 6-carboxy-5,6,7,8-tetrahydropterin + triphosphate + acetaldehyde + 2 H(+)
- SpoU, tRNA G18 (ribose-2'-O)-methylase SpoU (COG0566; EC 2.1.1.34): H0I88_RS01845 (WP_015423283.1, 255 aa), H0I88_RS05200 (WP_015423695.1, 251 aa)
  guanosine(18) in tRNA + S-adenosyl-L-methionine = 2'-O-methylguanosine(18) in tRNA + S-adenosyl-L-homocysteine + H(+)
- TadA, tRNA(Arg) A34 adenosine deaminase TadA (COG0590; EC 3.5.4.33): H0I88_RS04330 (WP_198407683.1, 161 aa)
  adenosine(34) in tRNA + H2O + H(+) = inosine(34) in tRNA + NH4(+)
- TilS, tRNA(Ile)-lysidine synthase TilS/MesJ or tRNA-C32 2-thiocytidine synthase TtcA (COG0037; EC 6.3.4.19;EC 2.8.1.-): H0I88_RS01425 (WP_015423216.1, 321 aa)
  cytidine(34) in tRNA(Ile2) + L-lysine + ATP = lysidine(34) in tRNA(Ile2) + AMP + diphosphate + H(+)
- TrmA, tRNA/tmRNA/rRNA uracil-C5-methylase, TrmA/RlmC/RlmD family (COG2265; EC 2.1.1.35;EC 2.1.1.189;EC 2.1.1.190): H0I88_RS03775 (WP_015423526.1, 449 aa)
  uridine(54) in tRNA + S-adenosyl-L-methionine = 5-methyluridine(54) in tRNA + S-adenosyl-L-homocysteine + H(+); uridine(747) in 23S rRNA + S-adenosyl-L-methionine = 5-methyluridine(747) in 23S rRNA + S-adenosyl-L-homocysteine + H(+); uridine(1939) in 23S rRNA + S-adenosyl-L-methionine = 5-methyluridine(1939) in 23S rRNA + S-adenosyl-L-homocysteine + H(+)
- Dcm, tRNA-C38 C5-methylase DNMT2/TRDMT1 (COG0270; EC 2.1.1.204): H0I88_RS05520 (WP_198407696.1, 219 aa), H0I88_RS06515 (WP_198407695.1, 101 aa)
  cytidine(38) in tRNA + S-adenosyl-L-methionine = 5-methylcytidine(38) in tRNA + S-adenosyl-L-homocysteine + H(+)
- TruB, tRNA-U55 pseudouridine synthase TruB (COG0130; EC 5.4.99.25): H0I88_RS01615 (WP_015423248.1, 230 aa)
  uridine(55) in tRNA = pseudouridine(55) in tRNA
Not found in this genome: MiaE (COG4445), TcdA (COG1179), Bud32 (COG3642), Pcc1 (COG2892), Trm11 (COG1041), TrmB (COG0220), MnmC (COG4121), QueE (COG0602), QueFC (COG0780), QueG (COG1600), CCA1 (COG1746), Cgi121 (COG1617), Gcd14 (COG2519), Pus10 (COG1258), SEN2 (COG1676), SelU (COG2603), Tan1 (COG1818), RluF (COG1187), Tgt (COG0343), Thg1 (COG4021), TiaS (COG1571), TmcA (COG1444), TmcAL (COG1323), Trl1 (COG5324), Trm4 (COG0144), Trm5 (COG2520), Trm7 (COG0293), TrmFO (COG1206), TrmJ (COG0565), CmoB (COG0500), CmoM (COG2227), TapT (COG1187), TrmK (COG2384), TrmL (COG0219), TrmN6 (COG4123), TrmO (COG1720), TrmR (COG4122), TrmY (COG1901), Trm1 (COG1867), Trm10 (COG2419), Trm14 (COG0116), TruA (COG0101), TruD (COG0585), Tyw1 (COG0731), Tyw3 (COG1590),  (COG2117)

Pathway or system: tRNA modification.
